Molybdopterin biosynthesis in Oryza nivara

Class: Cofactor biosynthesis. Proteins placed by automatic annotation (unreviewed entries).

Member: molybdopterin synthase (EC 2.8.1.12). Genes: ONIVA02G03240 (A0A0E0G0Z6)
  2 [molybdopterin-synthase sulfur-carrier protein]-C-terminal-Gly-aminoethanethioate + cyclic pyranopterin phosphate + H2O = molybdopterin + 2 [molybdopterin-synthase sulfur-carrier protein]-C-terminal Gly-Gly + 2 H(+) [RHEA:26333]
Member: molybdopterin molybdotransferase (EC 2.10.1.1); molybdopterin adenylyltransferase (EC 2.7.7.75). Genes: ONIVA04G26920 (A0A0E0H706)
  adenylyl-molybdopterin + molybdate = Mo-molybdopterin + AMP + H(+) [RHEA:35047]
  molybdopterin + ATP + H(+) = adenylyl-molybdopterin + diphosphate [RHEA:31331]
Member: molybdopterin-synthase adenylyltransferase (EC 2.7.7.80); molybdopterin synthase sulfurtransferase (EC 2.8.1.11). Genes: MOCS3 (A0A0E0G7J7)
  [molybdopterin-synthase sulfur-carrier protein]-C-terminal Gly-Gly + ATP + H(+) = [molybdopterin-synthase sulfur-carrier protein]-C-terminal Gly-Gly-AMP + diphosphate [RHEA:43616]
  [molybdopterin-synthase sulfur-carrier protein]-C-terminal Gly-Gly-AMP + S-sulfanyl-L-cysteinyl-[cysteine desulfurase] + AH2 = [molybdopterin-synthase sulfur-carrier protein]-C-terminal-Gly-aminoethanethioate + L-cysteinyl-[cysteine desulfurase] + A + AMP + 2 H(+) [RHEA:48612]
Member: GTP 3',8-cyclase (EC 4.1.99.22). Genes: ONIVA02G12540 (A0A0E0G4K5)
  GTP + AH2 + S-adenosyl-L-methionine = (8S)-3',8-cyclo-7,8-dihydroguanosine 5'-triphosphate + 5'-deoxyadenosine + L-methionine + A + H(+) [RHEA:49576]
Member: cyclic pyranopterin monophosphate synthase (EC 4.6.1.17). Genes: ONIVA04G13080 (A0A0E0H1P9)
  (8S)-3',8-cyclo-7,8-dihydroguanosine 5'-triphosphate = cyclic pyranopterin phosphate + diphosphate [RHEA:49580]
Member: cyclic pyranopterin monophosphate synthase (EC 4.6.1.17); GTP 3',8-cyclase (EC 4.1.99.22). Genes: ONIVA12G13650 (A0A0E0JAV4)
  (8S)-3',8-cyclo-7,8-dihydroguanosine 5'-triphosphate = cyclic pyranopterin phosphate + diphosphate [RHEA:49580]
  GTP + AH2 + S-adenosyl-L-methionine = (8S)-3',8-cyclo-7,8-dihydroguanosine 5'-triphosphate + 5'-deoxyadenosine + L-methionine + A + H(+) [RHEA:49576]
